One subsystem of Path2Models BMID000000141627, a genome-scale metabolic model of Anopheles gambiae str. PEST: 21 reactions and 56 genes.
The model assigns no subsystems; reactions are grouped by the KEGG pathway of their KEGG reaction, so a group may be only a fragment of its pathway. Arrows are two-way because the pipeline did not curate directions.

1. D-fructose-1,6-bisphosphate D-glyceraldehyde-3-phosphate-lyase (glycerone-phosphate-forming), EC 4.1.2.13
   D-fructofuranose 1,6-bisphosphate(4-) <-> D-glyceraldehyde 3-phosphate + glycerone phosphate  (intracellular)
   Genes: AgaP_AGAP002564 or MetaCyc_GDCH_22609_MONOMER or MetaCyc_GDCH_27204_MONOMER or MetaCyc_GDCH_27203_MONOMER or MetaCyc_GDCH_27202_MONOMER or MetaCyc_GDCH_27200_MONOMER or MetaCyc_GDCH_27201_MONOMER
   KEGG R01068, R01070

2. ATP:D-fructose-6-phosphate 1-phosphotransferase, EC 2.7.1.11
   H(+) + D-fructofuranose 1,6-bisphosphate(4-) + ADP <-> ATP + beta-D-fructofuranose 6-phosphate(2-)  (intracellular)
   Genes: AgaP_AGAP007642 or AgaP_AGAP009173 or MetaCyc_GDCH_33361_MONOMER
   KEGG R00756, R04779

3. D-Fructose-1,6-bisphosphate 1-phosphohydrolase, EC 3.1.3.11
   H2O + D-fructofuranose 1,6-bisphosphate(4-) <-> beta-D-fructofuranose 6-phosphate(2-) + phosphate  (intracellular)
   Genes: AgaP_AGAP009173 or AgaP_AGAP007642 or MetaCyc_GDCH_21993_MONOMER
   KEGG R00762, R04780

4. Acetate:CoA ligase (AMP-forming), EC 6.2.1.1
   diphosphate(3-) + AMP + acetyl-CoA(4-) <-> CoA + acetate + ATP  (intracellular)
   Genes: AgaP_AGAP006569 or MetaCyc_GDCH_32148_MONOMER
   KEGG R00235

5. (S)-malate:NAD+ oxidoreductase, EC 1.1.1.299, 1.1.1.37, 1.1.1.38
   H(+) + NADH(2-) + oxaloacetate <-> NAD(+) + (S)-malate  (intracellular)
   Genes: AgaP_AGAP001903 or AgaP_AGAP009510 or MetaCyc_GDCH_22357_MONOMER or MetaCyc_GDCH_26377_MONOMER
   KEGG R00342

6. 3-Phospho-D-glycerate:NAD+ 2-oxidoreductase, EC 1.1.1.95
   H(+) + NADH(2-) + 3-phospho-hydroxypyruvate <-> 3-phospho-D-glycerate + NAD(+)  (intracellular)
   Genes: AgaP_AGAP008849 or MetaCyc_GDCH_21658_MONOMER
   KEGG R01513

7. 2-Phospho-D-glycerate 2,3-phosphomutase, EC 5.4.2.1, 5.4.2.4
   3-phospho-D-glycerate <-> 2-phospho-D-glycerate  (intracellular)
   Genes: AgaP_AGAP001420 or AgaP_AGAP004399 or MetaCyc_GDCH_25781_MONOMER or MetaCyc_GDCH_29598_MONOMER
   KEGG R01518

8. 2-phospho-D-glycerate hydro-lyase (phosphoenolpyruvate-forming), EC 4.2.1.11
   H2O + phosphoenolpyruvate <-> 2-phospho-D-glycerate  (intracellular)
   Genes: AgaP_AGAP007827 or MetaCyc_GDCH_20490_MONOMER or MetaCyc_GDCH_20489_MONOMER or MetaCyc_GDCH_20488_MONOMER
   KEGG R00658

9. D-Glycerate:NAD+ 2-oxidoreductase, EC 1.1.1.26, 1.1.1.29, 1.1.1.79, 1.1.1.81
   H(+) + NADH(2-) + 3-hydroxypyruvate <-> D-glycerate + NAD(+)  (intracellular)
   Genes: AgaP_AGAP013478
   KEGG R01388

10. methanol:NAD+ oxidoreductase, EC 1.1.1.244
   H(+) + NADH(2-) + formaldehyde <-> methanol + NAD(+)  (intracellular)
   Genes: AgaP_AGAP004904 or AgaP_AGAP007020 or AgaP_AGAP011824
   KEGG R00605

11. Methanol:oxygen oxidereductase, EC 1.1.3.13
   hydrogen peroxide + formaldehyde <-> methanol + dioxygen  (intracellular)
   Genes: AgaP_AGAP004904 or AgaP_AGAP007020 or AgaP_AGAP011824
   KEGG R00608

12. methanol:ferricytochrome-c oxidoreductase, EC 1.1.2.7
   2 H(+) + 2 ferrocytochrome c + formaldehyde <-> methanol + 2 ferricytochrome c  (intracellular)
   Genes: AgaP_AGAP004904 or AgaP_AGAP007020 or AgaP_AGAP011824
   KEGG R01146

13. 3-Phosphoserine:2-oxoglutarate aminotransferase, EC 2.6.1.52
   2-oxoglutarate + O-phospho-L-serine <-> 3-phospho-hydroxypyruvate + L-glutamate  (intracellular)
   Genes: AgaP_AGAP004598 or MetaCyc_GDCH_29852_MONOMER
   KEGG R04173

14. O-phospho-L-serine phosphohydrolase, EC 3.1.3.2, 3.1.3.26, 3.1.3.3, 3.1.3.8
   H2O + O-phospho-L-serine <-> L-serine + phosphate  (intracellular)
   Genes: AgaP_AGAP012247 or MetaCyc_GDCH_25209_MONOMER
   KEGG R00582

15. L-Serine:glyoxylate aminotransferase, EC 2.6.1.45
   L-serine + glyoxylate <-> glycine + 3-hydroxypyruvate  (intracellular)
   Genes: AgaP_AGAP003490 or AgaP_AGAP010387
   KEGG R00588

16. 5,10-Methylenetetrahydrofolate:glycine hydroxymethyltransferase, EC 2.1.2.1
   (6R)-5,10-methylenetetrahydrofolate + H2O + glycine <-> L-serine + (6S)-5,6,7,8-tetrahydrofolate  (intracellular)
   Genes: AgaP_AGAP001065 or AgaP_AGAP001124 or MetaCyc_GDCH_19763_MONOMER or MetaCyc_GDCH_19762_MONOMER or MetaCyc_GDCH_19761_MONOMER or MetaCyc_GDCH_19760_MONOMER or MetaCyc_GDCH_19759_MONOMER or MetaCyc_GDCH_19758_MONOMER or MetaCyc_GDCH_19756_MONOMER or MetaCyc_GDCH_31264_MONOMER or MetaCyc_GDCH_19757_MONOMER
   KEGG R00945

17. phosphate:oxaloacetate carboxy-lyase (adding phosphate;phosphoenolpyruvate-forming), EC 4.1.1.31
   H(+) + oxaloacetate + phosphate <-> CO(2) + H2O + phosphoenolpyruvate  (intracellular)
   Genes: AgaP_AGAP003350
   KEGG R00345

18. pyruvate:ferredoxin 2-oxidoreductase (CoA-acetylating), EC 1.2.7.-, 1.2.7.1
   H(+) + CO(2) + reduced ferredoxin + acetyl-CoA(4-) <-> CoA + oxidized ferredoxin + pyruvate  (intracellular)
   Genes: AgaP_AGAP003030 or AgaP_AGAP004786 or AgaP_AGAP007975 or AgaP_AGAP010421 or AgaP_AGAP011629
   KEGG R01196

19. ATP:pyruvate,water phosphotransferase, EC 2.7.9.2
   H2O + pyruvate + ATP <-> 2 H(+) + AMP + phosphoenolpyruvate + phosphate  (intracellular)
   Genes: AgaP_AGAP004596
   KEGG R00199

20. S-Formylglutathione hydrolase, EC 3.1.2.12
   H2O + S-formylglutathionate(1-) <-> H(+) + formate + glutathione  (intracellular)
   Genes: MetaCyc_GDCH_27289_MONOMER
   KEGG R00527

21. S-(hydroxymethyl)glutathione synthase, EC 4.4.1.22
   formaldehyde + glutathione <-> S-(hydroxymethyl)glutathione(1-)  (intracellular)
   KEGG R06982

Subsystem: Methane metabolism